A KEGG organism pathway
Organism: Cloacibacterium normanense (Prokaryotes > Bacteria > Bacteroidota > Cloacibacterium)
Genes are placed on KEGG's reference pathway by orthology. The organism may not use every step.
Only part of this genome's gene assignments is listed here.

[Interactions and regulation (reference wiring, genes placed by orthology)]
Orthophosphate is linked to EB819_11940 [phoR] (relation type not given).

[Genes]
EB819_05025: acetyl-CoA C-acyltransferase [K00626; EC 2.3.1.9]
EB819_10920: glutamine synthetase type III [K01915; EC 6.3.1.2]
dnaA (EB819_03990): chromosomal replication initiator protein [K02313]
rpoN (EB819_08750): RNA polymerase sigma-54 factor [K03092]
EB819_11940: sensor histidine kinase [K07636; EC 2.7.13.3]
EB819_07890: TolC family protein [K07796]
EB819_00130: fatty acid desaturase [K10255; EC 1.14.19.23, 1.14.19.45]
ccoN (EB819_10165): cytochrome c oxidase cbb3-type subunit I/II [K15862; EC 7.1.1.9]

The pathway described above: Two-component system - Cloacibacterium normanense
KEGG pathway cnr02020
Class: Environmental Information Processing > Signal transduction
